Quorum sensing - Streptococcus suis D12 (serotype 9)
KEGG pathway ssk02024
Organism: Streptococcus suis D12 (serotype 9) (Prokaryotes > Bacteria > Bacilli > Streptococcus)
Derived from the reference map by orthology, which does not show that the pathway is active here.
Class: Cellular Processes > Cellular community - prokaryotes

Quorum sensing (QS) is a regulatory system that allows bacteria to share information about cell density and adjust gene expression accordingly. All QS bacteria produce and release chemical signal molecules called autoinducers (AIs) that increase in concentration as a function of cell density. The most commonly studied AIs belong to one of the following three categories: acylated homoserine lactones, also referred to as AI-1, used by Gram-negative bacteria; peptide signals, used by Gram-positive bacteria; and AI-2, used by both Gram-negative and Gram-positive bacteria. QS can be divided into at least 4 steps: production of AIs by the bacterial cell; release of AIs, either actively or passively, into the surrounding environment; recognition of AIs by specific receptors; and leading to changes in gene regulation once they exceed a threshold concentration. The processes controlled by QS include virulence, competence, conjugation, antibiotic production, motility, sporulation, and biofilm formation.

Interactions and regulation (reference wiring, genes placed by orthology)
* SSUD12_1281 [agrC] activates SSUD12_1282 [agrA] by phosphorylation.
* SSUD12_1282 [agrA] induces expression of SSUD12_1282 [agrA] and SSUD12_1281 [agrC].
* Oxygen activates ciaH.
* ciaH activates ciaR by phosphorylation.
* SSUD12_0057 [comR] induces expression of SSUD12_0017 [comX1_2].
* SSUD12_1282 [agrA] induces expression of SSUD12_1278 [blpA] and SSUD12_1279 [blpB].
* SSUD12_0397 [luxS] is linked to R-THMF (relation type not given).
* SSUD12_0220 [plcR] induces expression of SSUD12_0220 [plcR].

Genes
* SSUD12_0397: S-ribosylhomocysteinase [K07173; EC 4.4.1.21]
* SSUD12_0700: phospho-2-dehydro-3-deoxyheptonate aldolase [K01626; EC 2.5.1.54]
* SSUD12_0701: phospho-2-dehydro-3-deoxyheptonate aldolase [K01626; EC 2.5.1.54]
* SSUD12_1504: Extracellular ligand-binding receptor [K01999]
* SSUD12_1503: branched chain amino acid ABC transporter permease [K01997]
* SSUD12_1502: ABC-type branched-chain amino acid transport system, permease component [K01998]
* SSUD12_1501: ABC-type branched-chain amino acid transport system, ATPase component [K01995]
* SSUD12_1500: ABC-type branched-chain amino acid transport system, ATPase component [K01996]
* SSUD12_1281: truncated SilB [K07706; EC 2.7.13.3]
* SSUD12_1282: response regulator [K07707]
* ciaH (SSUD12_0823): sensor histidine kinase [K14982; EC 2.7.13.3]
* ciaR (SSUD12_0822): response regulator protein [K14983]
* SSUD12_0057: putative DNA-binding protein [K20342]
* SSUD12_0017: competence specific sigma factor ComR2 [K12296]
* SSUD12_1278: bacteriocin processing peptidase [K20344]
* SSUD12_1279: BlpC ABC transporter [K20345]
* oppA (SSUD12_1841): oligopeptide-binding protein OppA precursor [K02035]
* SSUD12_1838: ABC-type dipeptide/oligopeptide/nickel transport system, permease component [K02033]
* SSUD12_1837: peptide ABC transporter, permease protein [K02034]
* SSUD12_1840: ABC-type dipeptide/oligopeptide/nickel transport system, ATPase component [K02031]
* SSUD12_1839: ABC-type oligopeptide transport system, ATPase component [K02032]
* SSUD12_0693: tagatose 1,6-diphosphate aldolase [K01635; EC 4.1.2.40]
* lacD (SSUD12_1206): tagatose 1,6-diphosphate aldolase [K01635; EC 4.1.2.40]
* SSUD12_1691: putative inner membrane protein [K03217]
* SSUD12_1985: 60 kDa inner membrane insertion protein [K03217]
* secE (SSUD12_1951): putative preprotein translocase SecE subunit [K03073]
* secG (SSUD12_0554): protein-export membrane protein [K03075]
* SSUD12_0095: preprotein translocase subunit SecY [K03076]
* SSUD12_1935: preprotein translocase subunit [K03210]
* secA (SSUD12_1777): preprotein translocase subunit SecA [K03070; EC 7.4.2.8]
* SSUD12_0745: Signal recognition particle GTPase [K03110]
* ffh (SSUD12_0926): signal recognition particle protein [K03106; EC 3.6.5.4]
* SSUD12_0220: Transcriptional activator [K20391]
* SSUD12_0912: hypothetical protein [K20489]
